MapMan bin: Coenzyme metabolism > iron-sulfur cluster assembly machinery > plastidial SUF system > transfer phase
Species: Chenopodium quinoa
Database: MapMan bin assignment (MapMan store resource 546)
Identifier: 7.11.1.2
Parent bin: Coenzyme metabolism > iron-sulfur cluster assembly machinery > plastidial SUF system
Child terms with annotated genes: Coenzyme metabolism > iron-sulfur cluster assembly machinery > plastidial SUF system > transfer phase > scaffold protein (SUF-A) (2); Coenzyme metabolism > iron-sulfur cluster assembly machinery > plastidial SUF system > transfer phase > scaffold protein (NFU1/2/3) (5); Coenzyme metabolism > iron-sulfur cluster assembly machinery > plastidial SUF system > transfer phase > scaffold protein (HCF101) (2)

Coenzyme metabolism > iron-sulfur cluster assembly machinery > plastidial SUF system > transfer phase > scaffold protein (SUF-A) (2):
- aur62027166-ra
- aur62003296-ra

Coenzyme metabolism > iron-sulfur cluster assembly machinery > plastidial SUF system > transfer phase > scaffold protein (NFU1/2/3) (5):
- aur62022780-ra
- aur62033233-ra
- aur62011756-ra
- aur62024601-ra
- aur62021316-ra

Coenzyme metabolism > iron-sulfur cluster assembly machinery > plastidial SUF system > transfer phase > scaffold protein (HCF101) (2):
aur62033393-ra, aur62011020-ra
